L-threonine biosynthesis in Kouleothrix aurantiaca

Class: Amino-acid biosynthesis. Proteins placed by automatic annotation (unreviewed entries).

Sub-pathway: L-threonine from L-aspartate
Step 1 of 5: aspartate kinase (EC 2.7.2.4). Genes: SE17_44135 (A0A0P9CHL5)
  L-aspartate + ATP = 4-phospho-L-aspartate + ADP [RHEA:23776]
Step 3 of 5: homoserine dehydrogenase (EC 1.1.1.3). Genes: SE17_16390 (A0A0P9D9R3)
  L-homoserine + NADP(+) = L-aspartate 4-semialdehyde + NADPH + H(+) [RHEA:15761]
Step 5 of 5: threonine synthase (EC 4.2.3.1). Genes: SE17_18095 (A0A0P9F640)
  O-phospho-L-homoserine + H2O = L-threonine + phosphate [RHEA:10840]
